Galactose metabolism in Paraburkholderia bannensis

Class: Carbohydrate metabolism. Proteins placed by automatic annotation (unreviewed entries).

Member: UDP-glucose 4-epimerase (EC 5.1.3.2). Genes: F4827_002895 (A0A7W9TX71)
  UDP-alpha-D-glucose = UDP-alpha-D-galactose [RHEA:22168]
